L-proline degradation into L-glutamate in Vibrio ishigakensis

Class: Amino-acid degradation. Proteins placed by automatic annotation (unreviewed entries).

Sub-pathway: L-glutamate from L-proline
Step 2 of 2: L-glutamate gamma-semialdehyde dehydrogenase (EC 1.2.1.88); proline dehydrogenase (EC 1.5.5.2). Genes: JCM19231_1511 (A0A0B8NSQ6)
  L-glutamate 5-semialdehyde + NAD(+) + H2O = L-glutamate + NADH + 2 H(+) [RHEA:30235]
  L-proline + a quinone = (S)-1-pyrroline-5-carboxylate + a quinol + H(+) [RHEA:23784]
